Protoheme biosynthesis in Salipiger abyssi

Class: Porphyrin-containing compound metabolism. Proteins placed by automatic annotation (unreviewed entries).

Sub-pathway: protoheme from protoporphyrin-IX
Step 1 of 1: protoporphyrin ferrochelatase (EC 4.98.1.1); coproporphyrin ferrochelatase (EC 4.99.1.9). Genes: hemH (Ga0080574_TMP2256, A0A1P8UT66)
  heme b + 2 H(+) = protoporphyrin IX + Fe(2+) [RHEA:22584]
  Fe-coproporphyrin III + 2 H(+) = coproporphyrin III + Fe(2+) [RHEA:49572]
